Lipid metabolism > lipid degradation > fatty acid degradation > alternative beta-oxidation > monofunctionial hydroxyacyl-CoA dehydrogenase
Brassica napus, MapMan bin assignment (PLAZA 5.0)

Identifier: 5.7.3.3.2
Parent bin: Lipid metabolism > lipid degradation > fatty acid degradation > alternative beta-oxidation

Genes assigned to this bin (2):
- A05p41290
- C05p60510
